LPS lipid A biosynthesis in Desulforapulum autotrophicum HRM2

Class: Bacterial outer membrane biogenesis. Proteins placed by automatic annotation (unreviewed entries).

Member: UDP-3-O-(3-hydroxymyristoyl)glucosamine N-acyltransferase (EC 2.3.1.191). Genes: lpxD (HRM2_22430, C0QEJ9)
  a UDP-3-O-[(3R)-3-hydroxyacyl]-alpha-D-glucosamine + a (3R)-hydroxyacyl-[ACP] = a UDP-2-N,3-O-bis[(3R)-3-hydroxyacyl]-alpha-D-glucosamine + holo-[ACP] + H(+) [RHEA:53836]
